Benzoate degradation - Acinetobacter suaedae
KEGG pathway asue00362
Organism: Acinetobacter suaedae (Prokaryotes > Bacteria > other Gammaproteobacteria > Acinetobacter)
Projected from a reference pathway through KEGG orthologs, so not all of it need apply to this organism.
Only part of this genome's gene assignments is listed here.
Class: Metabolism > Xenobiotics biodegradation and metabolism

## Reactions
* 2-Oxo-2,3-dihydrofuran-5-acetate => 3-Oxoadipate. 2-Oxo-2,3-dihydrofuran-5-acetate + H2O <=> 3-Oxoadipate (R02991, EC 3.1.1.24). Catalysed by 3-oxoadipate enol-lactonase: pcaD (F2A31_06060).
* Cyclohexane-1-carboxylate => trans-4-Hydroxycyclohexanecarboxylate. Cyclohexane-1-carboxylate + 2 Reduced ferredoxin + Oxygen + 2 H+ <=> trans-4-Hydroxycyclohexanecarboxylate + 2 Oxidized ferredoxin + H2O (R13327, EC 1.14.15.40). Catalysed by ferredoxin, 2Fe-2S: fdx (F2A31_06540).
* 3-Oxoadipyl-CoA => Succinyl-CoA + Acetyl-CoA. Succinyl-CoA + Acetyl-CoA <=> CoA + 3-Oxoadipyl-CoA (R00829, EC 2.3.1.174). Catalysed by 3-oxoadipyl-CoA thiolase: pcaF (F2A31_06050).
* 3,4-Dihydroxybenzoate => 3-Carboxy-cis,cis-muconate. 3,4-Dihydroxybenzoate + Oxygen <=> 3-Carboxy-cis,cis-muconate (R01631, EC 1.13.11.3). Catalysed by protocatechuate 3,4-dioxygenase, alpha subunit: pcaG (F2A31_06080); protocatechuate 3,4-dioxygenase, beta subunit: pcaH (F2A31_06075).
* 3-Carboxy-cis,cis-muconate => 2-Carboxy-2,5-dihydro-5-oxofuran-2-acetate. 2-Carboxy-2,5-dihydro-5-oxofuran-2-acetate <=> 3-Carboxy-cis,cis-muconate (R03307, EC 5.5.1.2). Catalysed by 3-carboxy-cis,cis-muconate cycloisomerase: pcaB (F2A31_06055).
* 4-Hydroxybenzoate <=> 3,4-Dihydroxybenzoate. 4-Hydroxybenzoate + Oxygen + NADPH + H+ <=> 3,4-Dihydroxybenzoate + NADP+ + H2O (R01298, EC 1.14.13.2). Catalysed by p-hydroxybenzoate 3-monooxygenase: pobA (F2A31_10950).
* 3-Hydroxypimeloyl-CoA => 3-Oxopimeloyl-CoA. 3-Hydroxypimeloyl-CoA + NAD+ <=> 3-Oxopimeloyl-CoA + NADH + H+ (R05305, EC 1.1.1.35). Catalysed by 3-hydroxyacyl-CoA dehydrogenase / enoyl-CoA hydratase / 3-hydroxybutyryl-CoA epimerase: F2A31_03155; 3-hydroxyacyl-CoA dehydrogenase / enoyl-CoA hydratase / 3-hydroxybutyryl-CoA epimerase / enoyl-CoA isomerase: fadB (F2A31_14120).
* Crotonoyl-CoA => (S)-3-Hydroxybutanoyl-CoA. (S)-3-Hydroxybutanoyl-CoA <=> Crotonoyl-CoA + H2O (R03026, EC 4.2.1.17). Catalysed by enoyl-CoA hydratase: F2A31_07800, F2A31_15070; 3-hydroxyacyl-CoA dehydrogenase / enoyl-CoA hydratase / 3-hydroxybutyryl-CoA epimerase: F2A31_03155; 3-hydroxyacyl-CoA dehydrogenase / enoyl-CoA hydratase / 3-hydroxybutyryl-CoA epimerase / enoyl-CoA isomerase: fadB.
